One carbon pool by folate - Xanthomonas hawaiiensis
KEGG pathway xha00670
Organism: Xanthomonas hawaiiensis (Prokaryotes > Bacteria > other Gammaproteobacteria > Xanthomonas)
The steps and any description are KEGG's general ones. This genome's genes are matched to them by orthology.
Only part of this genome's gene assignments is listed here.
Class: Metabolism > Metabolism of cofactors and vitamins

Methionine degradation (module M00035, partly present):
Step 1: L-Methionine => S-Adenosyl-L-methionine. Orthophosphate + Diphosphate + S-Adenosyl-L-methionine <=> ATP + L-Methionine + H2O (R00177, EC 2.5.1.6). Catalysed by S-adenosylmethionine synthetase: metK (PG878_17150).
Step 2: S-Adenosyl-L-methionine => S-Adenosyl-L-homocysteine. Reaction R04858.
Step 3: S-Adenosyl-L-homocysteine => L-Homocysteine. S-Adenosyl-L-homocysteine + H2O <=> Adenosine + L-Homocysteine (R00192, EC 3.13.2.1). Catalysed by adenosylhomocysteinase: ahcY (PG878_17200).
Step 4: L-Serine + L-Homocysteine => L-Cystathionine. Reaction R01290.

Further reactions:
  5,10-Methylenetetrahydrofolate <=> 5,10-Methenyltetrahydrofolate. 5,10-Methylenetetrahydrofolate + NADP+ <=> 5,10-Methenyltetrahydrofolate + NADPH (R01220, EC 1.5.1.5). Catalysed by methylenetetrahydrofolate dehydrogenase (NADP+) / methenyltetrahydrofolate cyclohydrolase: folD (PG878_10000).
  5,10-Methenyltetrahydrofolate <=> 10-Formyltetrahydrofolate. 5,10-Methenyltetrahydrofolate + H2O <=> 10-Formyltetrahydrofolate + H+ (R01655, EC 3.5.4.9). Catalysed by methylenetetrahydrofolate dehydrogenase (NADP+) / methenyltetrahydrofolate cyclohydrolase: folD.
  Tetrahydrofolate <=> 5,10-Methylenetetrahydrofolate. [Protein]-S8-aminomethyldihydrolipoyllysine + Tetrahydrofolate <=> Dihydrolipoylprotein + 5,10-Methylenetetrahydrofolate + Ammonia (R04125, EC 2.1.2.10). Catalysed by glycine cleavage system T protein (aminomethyltransferase): gcvT (PG878_06710).
  5,10-Methylenetetrahydrofolate => 5-Methyltetrahydrofolate. 5-Methyltetrahydrofolate + NAD+ <=> 5,10-Methylenetetrahydrofolate + NADH + H+ (R07168, EC 1.5.1.54). Catalysed by methylenetetrahydrofolate reductase (NADH): metF (PG878_17260).
  5,10-Methenyltetrahydrofolate => Folinic acid. Folinic acid <=> 5,10-Methenyltetrahydrofolate + H2O (R02300, EC 2.1.2.10). Catalysed by glycine cleavage system T protein (aminomethyltransferase): gcvT.
  5,10-Methenyltetrahydrofolate => Tetrahydrofolate. 5'-Phosphoribosylglycinamide + 5,10-Methenyltetrahydrofolate + H2O <=> 5'-Phosphoribosyl-N-formylglycinamide + Tetrahydrofolate (R04326, EC 2.1.2.2). Catalysed by phosphoribosylglycinamide formyltransferase 1: purN (PG878_07250).
  10-Formyltetrahydrofolate => Tetrahydrofolate. 10-Formyltetrahydrofolate + H2O <=> Formate + Tetrahydrofolate (R00944, EC 3.5.1.10). Catalysed by formyltetrahydrofolate deformylase: purU (PG878_19710).
  10-Formyltetrahydrofolate <=> Tetrahydrofolate. 10-Formyltetrahydrofolate + 5'-Phosphoribosylglycinamide <=> Tetrahydrofolate + 5'-Phosphoribosyl-N-formylglycinamide (R04325, EC 2.1.2.2). Catalysed by phosphoribosylglycinamide formyltransferase 1: purN.
  10-Formyltetrahydrofolate <=> Tetrahydrofolate. 10-Formyltetrahydrofolate + 1-(5'-Phosphoribosyl)-5-amino-4-imidazolecarboxamide <=> Tetrahydrofolate + 1-(5'-Phosphoribosyl)-5-formamido-4-imidazolecarboxamide (R04560, EC 2.1.2.3). Catalysed by phosphoribosylaminoimidazolecarboxamide formyltransferase / IMP cyclohydrolase: purH (PG878_19190).
  L-Homocysteine => L-Methionine. S-Methyl-L-methionine + L-Homocysteine <=> 2 L-Methionine (R11063, EC 2.1.1.10). Catalysed by homocysteine S-methyltransferase: mmuM (PG878_14465).

Other genes on the map:
  gcvP (PG878_05315): glycine cleavage system P protein (glycine dehydrogenase) [K00281; EC 1.4.4.2]
  lpdA (PG878_09170): dihydrolipoyl dehydrogenase [K00382; EC 1.8.1.4]
  lpdA (PG878_18260): dihydrolipoyl dehydrogenase [K00382; EC 1.8.1.4]
  gcvH (PG878_06715): glycine cleavage system H protein [K02437]

Modules complete in this genome:
  Glycine cleavage system (M00621)
